EMBL GEMs Microbacterium sediminis YLB 01: Folate Metabolism
Organism: Microbacterium sediminis YLB 01
13 reactions and 10 genes.
The model file names no subsystems; reactions are grouped by the subsystem or pathway that their identifiers have in BiGG, VMH, KEGG or MetaCyc, so a group may be only a fragment of its pathway.

reaction | equation | compartment | EC | gene rule | PMID
Folate reductase | NADPH + Folate → 7,8-Dihydrofolate + NADP+ | cytosol | 1.5.1.3 | WP_067026141.1 | -
Glycolaldehyde dehydrogenase | Glycolaldehyde + H2O + NAD+ → Glycolate + 2 H+ + NADH | cytosol | 1.2.1.21 | WP_067028342.1 | -
2-amino-4-hydroxy-6-hydroxymethyldihydropteridine diphosphokinase | ATP + 2 Amino 4 hydroxy 6 hydroxymethyl 7 8 dihydropteridine → AMP + H+ + 2 Amino 4 hydroxy 6 hydroxymethyl 7 8 dihydropteridine diphosphate | cytosol | - | WP_067028531.1 | -
Dihydropteroate synthase | 4-Aminobenzoate + 2 Amino 4 hydroxy 6 hydroxymethyl 7 8 dihydropteridine diphosphate → Dihydropteroate + Diphosphate | cytosol | 2.5.1.15 | WP_067028527.1 or WP_067028531.1 | -
Aminomethyltransferase | 5-Formyltetrahydrofolate + H+ → H2O + 5,10-Methenyltetrahydrofolate | cytosol | 2.1.2.10 | WP_067022642.1 or WP_067027435.1 | -
Methenyltetrahydrofolate cyclohydrolase | H2O + 5,10-Methenyltetrahydrofolate ⇌ 10-Formyltetrahydrofolate + H+ | cytosol | 3.5.4.9 | WP_067027910.1 | -
Formyltetrahydrofolate deformylase | 10-Formyltetrahydrofolate + H2O → Formate + H+ + 5,6,7,8-Tetrahydrofolate | cytosol | 3.5.1.10 | WP_067026918.1 | -
Glycine Cleavage System | Glycine + NAD+ + 5,6,7,8-Tetrahydrofolate → CO2 + 5,10-Methylenetetrahydrofolate + NADH + Ammonium | cytosol | 2.1.2.10 | WP_067022644.1 | -
Methylenetetrahydrofolate dehydrogenase (NADP) | 5,10-Methylenetetrahydrofolate + NADP+ ⇌ 5,10-Methenyltetrahydrofolate + NADPH | cytosol | 1.5.1.5 | WP_067027910.1 | -
Tetrahydrofolate aminomethyltransferase | H2O + 5,10-Methenyltetrahydrofolate → 5-Formyltetrahydrofolate + H+ | cytosol | 2.1.2.10 | - | -
5 formethyltetrahydrofolate cyclo ligase | 5-Formyltetrahydrofolate + ATP → ADP + 5,10-Methenyltetrahydrofolate + Phosphate | cytosol | 6.3.3.2 | WP_067027435.1 | -
Methylenetetrahydrofolate dehydrogenase  NAD | 5,10-Methylenetetrahydrofolate + NAD+ → 5,10-Methenyltetrahydrofolate + NADH | cytosol | 1.5.1.15 | WP_067027910.1 | -
5 10 methylenetetrahydrofolatereductase  NADPH | 2 H+ + 5,10-Methylenetetrahydrofolate + NADPH → 5-Methyltetrahydrofolate + NADP+ | cytosol | 1.5.1.20 | WP_067027091.1 | -